A KEGG organism pathway
Organism: Mycolicibacterium vaccae (Prokaryotes > Bacteria > Actinomycetota > Mycolicibacterium)
The steps and any description are KEGG's general ones. This genome's genes are matched to them by orthology.

Reaction sequence 1
(1) Nitrate => Nitrite. Nitrite + Acceptor + H2O <=> Nitrate + Reduced acceptor (R00798, EC 1.7.99.-). Catalysed by nitrate reductase / nitrite oxidoreductase, alpha subunit: MYVA_4320; nitrate reductase / nitrite oxidoreductase, beta subunit: MYVA_4319; nitrate reductase gamma subunit: MYVA_4317. Alternatively: Nitrate + Hydroquinone <=> Nitrite + Quinone + H2O (R09497, EC 1.7.5.1). Catalysed by nitrate reductase / nitrite oxidoreductase, alpha subunit: MYVA_4320; nitrate reductase / nitrite oxidoreductase, beta subunit: MYVA_4319; nitrate reductase gamma subunit: MYVA_4317.
(2) Nitrite => Ammonia. Ammonia + 3 NAD+ + 2 H2O <=> Nitrite + 3 NADH + 3 H+ (R00787, EC 1.7.1.15, 1.7.1.4). Catalysed by nitrite reductase (NADH) large subunit: nirB (MYVA_0291); nitrite reductase (NADH) small subunit: nirD (MYVA_0292); nitrite reductase [NAD(P)H] small subunit: MYVA_3421; nitrite reductase [NAD(P)H] large subunit: MYVA_3420.

Further reactions
* Nitrite => Ammonia. Ammonia + 3 NADP+ + 2 H2O <=> Nitrite + 3 NADPH + 3 H+ (R00789, EC 1.7.1.4). Catalysed by nitrite reductase [NAD(P)H] small subunit: MYVA_3421; nitrite reductase [NAD(P)H] large subunit: MYVA_3420.
* Ammonia => L-Glutamine. ATP + L-Glutamate + Ammonia <=> ADP + Orthophosphate + L-Glutamine (R00253, EC 6.3.1.2). Catalysed by glutamine synthetase: MYVA_0042, ipuC (MYVA_1365), MYVA_1685, MYVA_2193, glnA (MYVA_3533), MYVA_3544, MYVA_3827, glnT (MYVA_5389), glnA2 (MYVA_4540).
* L-Glutamate <=> Ammonia. L-Glutamate + NAD+ + H2O <=> 2-Oxoglutarate + Ammonia + NADH + H+ (R00243, EC 1.4.1.2). Catalysed by glutamate dehydrogenase: MYVA_3866, gdh (MYVA_5396).
* L-Glutamate <=> Ammonia. L-Glutamate + NADP+ + H2O <=> 2-Oxoglutarate + Ammonia + NADPH + H+ (R00248, EC 1.4.1.13, 1.4.1.4). Catalysed by glutamate dehydrogenase (NADP+): MYVA_4625; glutamate synthase (NADPH) large chain: MYVA_2715, MYVA_5623; glutamate synthase (NADPH) small chain: MYVA_2716, gltD (MYVA_5622).
* L-Glutamine => L-Glutamate. 2 L-Glutamate + NADP+ <=> L-Glutamine + 2-Oxoglutarate + NADPH + H+ (R00114, EC 1.4.1.13). Catalysed by glutamate synthase (NADPH) large chain: MYVA_2715, MYVA_5623; glutamate synthase (NADPH) small chain: MYVA_2716, gltD.
* CO2 => HCO3-. HCO3- + H+ <=> CO2 + H2O (R10092, EC 4.2.1.1). Catalysed by carbonic anhydrase: MYVA_5241.
* HCO3- + Cyanate => Carbamate. Cyanate + H+ + HCO3- <=> CO2 + Carbamate (R03546, EC 4.2.1.104). Catalysed by cyanate lyase: cynS (MYVA_5734).
* 2-Nitropropane => Nitrite. Ethylnitronate + Oxygen + Reduced FMN <=> Acetaldehyde + Nitrite + FMN + H2O (R00025, EC 1.13.12.16). Catalysed by nitronate monooxygenase: MYVA_0978, MYVA_0166.
* Formamide => Ammonia + Formate. Formamide + H2O <=> Formate + Ammonia (R00524, EC 3.5.1.49). Catalysed by formamidase: MYVA_2472, amiF1 (MYVA_1390), amiF2 (MYVA_3807), MYVA_4460.
* Nitrile => Ammonia. Nitrile + 2 H2O <=> Carboxylate + Ammonia (R00540, EC 3.5.5.1). Catalysed by nitrilase: MYVA_2107.

Other genes on the map
* narK (MYVA_3418): major facilitator transporter [K02575]
* MYVA_4321: MFS transporter [K02575]

This pathway is Nitrogen metabolism - Mycolicibacterium vaccae.
KEGG pathway mvq00910
Class: Metabolism > Energy metabolism

Modules complete in this genome
* Dissimilatory nitrate reduction, nitrate => ammonia (M00530)
